MapMan bin: Vesicle trafficking > post-Golgi trafficking > vesicle tethering > RAB-GTPase activities > H-class RAB GTPase
Species: Calamus simplicifolius
Database: MapMan bin assignment (PLAZA 5.0)
Identifier: 22.3.4.1.8
Parent bin: Vesicle trafficking > post-Golgi trafficking > vesicle tethering > RAB-GTPase activities

Genes assigned to this bin (3):
- CALSI_Maker00023459
- CALSI_Maker00022598
- CALSI_Maker00049619
